MapMan bin: Secondary metabolism > phenolics > flavonoid biosynthesis > flavanones
Species: Asparagus officinalis
Database: MapMan bin assignment (PLAZA 5.0)
Identifier: 9.2.2.3
Parent bin: Secondary metabolism > phenolics > flavonoid biosynthesis
Child terms with annotated genes: Secondary metabolism > phenolics > flavonoid biosynthesis > flavanones > chalcone isomerase (2)

Secondary metabolism > phenolics > flavonoid biosynthesis > flavanones > chalcone isomerase (2):
evm.TU.AsparagusV1_02.366.V1.1, evm.TU.AsparagusV1_07.317.V1.1
